L-proline degradation into L-glutamate in Oceanicella actignis

Class: Amino-acid degradation. Proteins placed by automatic annotation (unreviewed entries).

Sub-pathway: L-glutamate from L-proline
Step 2 of 2: L-glutamate gamma-semialdehyde dehydrogenase (EC 1.2.1.88); proline dehydrogenase (EC 1.5.5.2). Genes: SAMN05216200_1043 (A0A1M7T134)
  L-glutamate 5-semialdehyde + NAD(+) + H2O = L-glutamate + NADH + 2 H(+) [RHEA:30235]
  L-proline + a quinone = (S)-1-pyrroline-5-carboxylate + a quinol + H(+) [RHEA:23784]
